Medtr2g026725 targets
Medicago truncatula, PlantRegMap

Method: promoter scan with the factor's binding motif, no further support

Genes with the motif in their promoter (636):
Medtr8g099300, Medtr3g110198, Medtr2g012550, Medtr3g093930, Medtr2g104040, Medtr1g053590, Medtr7g051230, Medtr2g073350, Medtr6g071980, Medtr4g091430, Medtr2g081470, Medtr2g033485, Medtr3g062810, Medtr6g081000, Medtr5g097860, Medtr8g092040, Medtr3g019040, Medtr8g076320, Medtr2g022770, Medtr8g023770, Medtr4g086620, Medtr7g114320, Medtr7g033725, Medtr5g067670, Medtr1g069840,
Medtr4g086270, Medtr3g462530, Medtr2g095920, Medtr7g105840, Medtr2g021700, Medtr5g072960, Medtr4g117530, Medtr4g102720, Medtr3g092220, Medtr4g048070, Medtr3g084910, Medtr6g034285, Medtr2g105660, Medtr5g087320, Medtr3g465110, Medtr2g019740, Medtr8g027050, Medtr3g088520, Medtr3g068195, Medtr8g023250, Medtr5g090340, Medtr7g103610, Medtr5g026510, Medtr5g095590, Medtr5g095595,
Medtr2g087520, Medtr8g056060, Medtr0271s0050, Medtr5g061825, Medtr3g110350, Medtr0019s0020, Medtr5g097320, Medtr6g465620, Medtr7g094490, Medtr4g126280, Medtr5g034450, Medtr8g098645, Medtr3g029840, Medtr8g107470, Medtr6g452990, Medtr1g019680, Medtr4g035550, Medtr6g023925, Medtr3g093520, Medtr2g090640, Medtr1g018020, Medtr1g064570, Medtr2g030560, Medtr5g061400, Medtr5g088570,
Medtr1g045505, Medtr7g056503, Medtr3g065570, Medtr7g021120, Medtr7g029630, Medtr2g021570, Medtr6g090380, Medtr5g038550, Medtr1g102500, Medtr7g055877, Medtr8g086640, Medtr0430s0010, Medtr8g103510, Medtr7g405790, Medtr1g073490, Medtr1g092420, Medtr2g095810, Medtr1g028890, Medtr5g077870, Medtr3g095230, Medtr6g007617, Medtr6g006250, Medtr7g105890, Medtr8g023510, Medtr3g089035,
Medtr3g462640, Medtr5g019130, Medtr6g026730, Medtr5g078710, Medtr2g008300, Medtr4g010770, Medtr7g083980, Medtr4g094628, Medtr0648s0010, Medtr1g036580, Medtr5g022045, Medtr1g044730, Medtr8g077310, Medtr5g015070, Medtr0303s0010, Medtr1g014690, Medtr0219s0040, Medtr3g025510, Medtr8g072330, Medtr3g112280, Medtr4g091250, Medtr7g100120, Medtr4g075120, Medtr4g036305, Medtr6g471160,
Medtr3g106900, Medtr4g110140, Medtr4g110180, Medtr5g464500, Medtr5g084265, Medtr1g113900, Medtr3g077420, Medtr7g063400, Medtr1g104870, Medtr7g018380, Medtr6g036577, Medtr1g073010, Medtr3g056380, Medtr8g442300, Medtr3g105430, Medtr3g098650, Medtr7g011673, Medtr3g011210, Medtr1g052170, Medtr2g011340, Medtr4g046040, Medtr8g101580, Medtr6g022730, Medtr1g062760, Medtr1g102710,
Medtr7g111950, Medtr2g072790, Medtr1g026370, Medtr8g031470, Medtr3g065710, Medtr3g100400, Medtr3g103500, Medtr4g106730, Medtr5g075100, Medtr1g027320, Medtr4g035900, Medtr3g062785, Medtr7g052680, Medtr4g095530, Medtr3g083500, Medtr1g043590, Medtr0007s0320, Medtr3g102790, Medtr6g038730, Medtr7g096100, Medtr5g016890, Medtr1g086995, Medtr1g040625, Medtr7g113180, Medtr7g107580,
Medtr2g078290, Medtr3g080555, Medtr7g077700, Medtr4g026550, Medtr3g080130, Medtr3g073780, Medtr1g053315, Medtr0330s0030, Medtr7g039720, Medtr6g015585, Medtr2g039760, Medtr1g114250, Medtr3g093020, Medtr6g052730, Medtr2g038390, Medtr1g052700, Medtr2g022880, Medtr1g100180, Medtr1g021895, Medtr5g066660, Medtr6g066360, Medtr2g021540, Medtr4g106515, Medtr7g114950, Medtr3g077920,
Medtr3g048283, Medtr0030s0160, Medtr8g075940, Medtr1g019190, Medtr5g010740, Medtr3g092640, Medtr1g036570, Medtr3g103370, Medtr2g055450, Medtr6g053240, Medtr8g062600, Medtr3g095800, Medtr1g014700, Medtr3g091290, Medtr3g464100, Medtr7g009225, Medtr4g063130, Medtr5g010600, Medtr5g041610, Medtr4g076640, Medtr3g436690, Medtr2g087880, Medtr7g068110, Medtr2g069050, Medtr0027s0250,
Medtr8g081570, Medtr5g005670, Medtr7g033295, Medtr3g066010, Medtr2g101190, Medtr8g088370, Medtr8g015340, Medtr6g009553, Medtr6g022550, Medtr4g094050, Medtr7g027065, Medtr7g111880, Medtr8g442420, Medtr5g090345, Medtr1g012520, Medtr5g064120, Medtr6g445020, Medtr8g066670, Medtr2g043210, Medtr2g016280, Medtr1g115225, Medtr4g120270, Medtr2g034080, Medtr2g079090, Medtr1g012990,
Medtr4g088090, Medtr4g055450, Medtr5g085195, Medtr6g015970, Medtr7g011850, Medtr1g021360, Medtr1g110880, Medtr5g037840, Medtr5g067190, Medtr7g029180, Medtr6g069590, Medtr0148s0050, Medtr0097s0030, Medtr0051s0090, Medtr3g098890, Medtr4g085990, Medtr8g465210, Medtr1g107540, Medtr1g116270, Medtr2g079590, Medtr7g498280, Medtr6g080030, Medtr3g435290, Medtr5g089690, Medtr4g101140,
Medtr5g080960, Medtr2g094060, Medtr8g487700, Medtr1g029730, Medtr5g006970, Medtr7g079295, Medtr2g018670, Medtr2g033080, Medtr7g108950, Medtr2g047240, Medtr5g054900, Medtr4g109390, Medtr3g067455, Medtr5g011010, Medtr3g075530, Medtr2g085090, Medtr3g109250, Medtr5g053920, Medtr1g071360, Medtr8g063500, Medtr7g076882, Medtr5g054970, Medtr7g118170, Medtr1g054620, Medtr1g032950,
Medtr6g052420, Medtr8g041610, Medtr0057s0080, Medtr2g090360, Medtr4g011660, Medtr5g022740, Medtr3g116520, Medtr4g063625, Medtr8g039080, Medtr4g094868, Medtr3g008050, Medtr3g107920, Medtr2g064930, Medtr7g078730, Medtr6g079670, Medtr7g079040, Medtr3g052690, Medtr7g056173, Medtr1g068875, Medtr3g056100, Medtr3g110740, Medtr8g010350, Medtr8g067533, Medtr4g022560, Medtr8g095220,
Medtr6g035100, Medtr3g466830, Medtr7g082270, Medtr4g103770, Medtr5g072455, Medtr3g062775, Medtr5g088760, Medtr5g047870, Medtr1g013660, Medtr1g022485, Medtr2g096920, Medtr5g037810, Medtr3g032260, Medtr4g050770, Medtr1g092720, Medtr8g073700, Medtr2g083780, Medtr8g094600, Medtr8g088840, Medtr5g006540, Medtr6g008800, Medtr1g054110, Medtr7g094360, Medtr4g071340, Medtr1g061640,
Medtr8g065750, Medtr5g074200, Medtr4g011980, Medtr5g070200, Medtr5g012860, Medtr7g109950, Medtr4g116840, Medtr2g100090, Medtr3g498785, Medtr8g092460, Medtr7g078420, Medtr8g011440, Medtr8g086605, Medtr2g044980, Medtr6g034005, Medtr0007s0010, Medtr3g012390, Medtr8g106570, Medtr4g063775, Medtr4g093780, Medtr1g027370, Medtr5g087450, Medtr5g071780, Medtr3g091140, Medtr7g082810,
Medtr7g109550, Medtr5g022580, Medtr6g086210, Medtr8g080280, Medtr6g039280, Medtr8g087720, Medtr8g469120, Medtr2g061490, Medtr3g116850, Medtr3g064510, Medtr5g044230, Medtr5g053270, Medtr7g079860, Medtr1g032720, Medtr5g088980, Medtr7g074680, Medtr3g030850, Medtr5g022090, Medtr2g015270, Medtr1g094720, Medtr7g063480, Medtr3g072190, Medtr1g025655, Medtr5g037000, Medtr4g104960,
Medtr5g098960, Medtr7g093600, Medtr3g096020, Medtr3g011960, Medtr4g108650, Medtr3g462630, Medtr6g004110, Medtr2g031750, Medtr3g097480, Medtr1g102550, Medtr1g054825, Medtr8g442400, Medtr3g072200, Medtr6g016750, Medtr7g081595, Medtr6g080560, Medtr5g031650, Medtr3g072260, Medtr6g034615, Medtr3g067670, Medtr5g078560, Medtr1g084790, Medtr3g087840, Medtr5g056720, Medtr1g074060,
Medtr3g029950, Medtr3g034810, Medtr2g011710, Medtr1g063060, Medtr6g079660, Medtr2g022860, Medtr5g032350, Medtr3g082150, Medtr4g016960, Medtr1g053130, Medtr8g012540, Medtr4g094100, Medtr4g037580, Medtr1g062770, Medtr2g061510, Medtr7g451850, Medtr7g086100, Medtr3g075250, Medtr4g011990, Medtr2g079610, Medtr5g074640, Medtr2g094640, Medtr5g095050, Medtr2g101980, Medtr8g040560,
Medtr2g089580, Medtr5g070590, Medtr0006s0180, Medtr1g052680, Medtr1g083910, Medtr5g095620, Medtr2g083840, Medtr8g471040, Medtr3g467470, Medtr3g070300, Medtr4g118820, Medtr3g110320, Medtr7g075560, Medtr5g093110, Medtr5g038320, Medtr8g098435, Medtr1g069585, Medtr4g045743, Medtr2g005905, Medtr5g043930, Medtr4g086130, Medtr1g063100, Medtr7g026240, Medtr8g107340, Medtr4g075560,
Medtr1g041755, Medtr2g043100, Medtr1g075440, Medtr3g091090, Medtr1g102810, Medtr1g070870, Medtr8g012260, Medtr6g471100, Medtr8g470190, Medtr7g089990, Medtr1g092970, Medtr1g022505, Medtr7g445580, Medtr5g015460, Medtr7g069950, Medtr4g099040, Medtr7g075570, Medtr6g007150, Medtr8g078770, Medtr5g023740, Medtr4g065850, Medtr1g070310, Medtr1g021435, Medtr0454s0020, Medtr4g109400,
Medtr8g077000, Medtr7g092510, Medtr7g017570, Medtr3g092550, Medtr4g117140, Medtr7g033500, Medtr5g085830, Medtr5g022950, Medtr5g036570, Medtr6g024055, Medtr2g103670, Medtr3g101880, Medtr5g096290, Medtr5g013620, Medtr3g065900, Medtr5g006815, Medtr0040s0110, Medtr4g128150, Medtr7g090590, Medtr1g011610, Medtr3g084820, Medtr1g061280, Medtr7g033655, Medtr2g055910, Medtr0029s0230,
Medtr7g062570, Medtr0067s0010, Medtr8g052100, Medtr4g081420, Medtr3g087220, Medtr2g096340, Medtr1g111840, Medtr3g010320, Medtr2g043850, Medtr7g006560, Medtr6g090585, Medtr2g007870, Medtr4g019910, Medtr1g045560, Medtr8g068400, Medtr2g090290, Medtr4g120130, Medtr7g012940, Medtr4g046110, Medtr8g104460, Medtr7g071410, Medtr5g088750, Medtr7g021750, Medtr5g034510, Medtr2g090115,
Medtr7g088125, Medtr3g462350, Medtr7g082650, Medtr2g014480, Medtr3g462560, Medtr3g007510, Medtr1g064490, Medtr8g027900, Medtr8g044270, Medtr2g081870, Medtr3g091800, Medtr7g117990, Medtr7g099270, Medtr8g445190, Medtr8g071060, Medtr4g083510, Medtr5g025850, Medtr8g093730, Medtr6g081150, Medtr8g075350, Medtr4g122070, Medtr7g077780, Medtr4g053350, Medtr3g010310, Medtr7g088120,
Medtr6g004010, Medtr8g006370, Medtr1g052185, Medtr2g009220, Medtr8g067020, Medtr0019s0120, Medtr5g016440, Medtr8g094605, Medtr4g037585, Medtr5g081237, Medtr5g092940, Medtr4g114640, Medtr8g107330, Medtr4g081180, Medtr1g082400, Medtr5g070595, Medtr7g098070, Medtr4g115900, Medtr8g042940, Medtr1g495735, Medtr2g060033, Medtr5g021230, Medtr5g464510, Medtr3g106160, Medtr4g080140,
Medtr6g015430, Medtr2g078770, Medtr2g020210, Medtr8g069565, Medtr3g451860, Medtr8g091910, Medtr2g033680, Medtr5g016410, Medtr1g097220, Medtr3g096650, Medtr2g084275, Medtr2g098520, Medtr8g078880, Medtr7g083065, Medtr7g005720, Medtr4g100870, Medtr6g007530, Medtr8g074970, Medtr1g025780, Medtr1g094270, Medtr1g064170, Medtr3g096220, Medtr8g068370, Medtr8g028090, Medtr2g096600,
Medtr6g034605, Medtr5g046180, Medtr8g090130, Medtr1g085020, Medtr0009s0380, Medtr6g017235, Medtr1g086030, Medtr2g097380, Medtr7g081075, Medtr5g080295, Medtr7g079370
